Fatty acid beta-oxidation in Marinifilum breve

Class: Lipid metabolism. Proteins placed by automatic annotation (unreviewed entries).

Member: 3-hydroxyacyl-CoA dehydrogenase (EC 1.1.1.35). Genes: DF185_14545 (A0A2V3ZY21)
  a (3S)-3-hydroxyacyl-CoA + NAD(+) = a 3-oxoacyl-CoA + NADH + H(+) [RHEA:22432]
